A KEGG organism pathway
Organism: Endomicrobium proavitum (Prokaryotes > Bacteria > Elusimicrobiota > Endomicrobium)
Projected from a reference pathway through KEGG orthologs, so not all of it need apply to this organism.

## Reaction sequence 1
1) L-Serine => O-Acetyl-L-serine. L-Serine + Acetyl-CoA <=> O-Acetyl-L-serine + CoA (R00586, EC 2.3.1.30). Catalysed by serine O-acetyltransferase: cysE (Epro_1011).
2) O-Acetyl-L-serine + Hydrogen sulfide => L-Cysteine. O-Acetyl-L-serine + Hydrogen sulfide <=> L-Cysteine + Acetate (R00897, EC 2.5.1.47). Catalysed by cysteine synthase: cysK (Epro_0690), cysK (Epro_0698).

## Further reactions
- 3'-Phosphoadenylyl sulfate => Adenylyl sulfate. 3'-Phosphoadenylyl sulfate + H2O <=> Adenylyl sulfate + Orthophosphate (R00508, EC 3.1.3.7). Catalysed by bifunctional oligoribonuclease and PAP phosphatase NrnA: recJ (Epro_0792).
- L-Homoserine => O-Succinyl-L-homoserine. Succinyl-CoA + L-Homoserine <=> CoA + O-Succinyl-L-homoserine (R01777, EC 2.3.1.46). Catalysed by homoserine O-acetyltransferase/O-succinyltransferase: metX (Epro_1027).

## Other genes on the map
- ssuA (Epro_0682): Putative aliphatic sulfonates-binding protein ssuA [K15553]
- ssuC (Epro_0683): aliphatic sulfonate ABC transporter (permease) [K15554]
- ssuB (Epro_0684): Aliphatic sulfonates import ATP-binding protein SsuB [K15555; EC 7.6.2.14]

This pathway is Sulfur metabolism - Endomicrobium proavitum.
KEGG pathway epo00920
Class: Metabolism > Energy metabolism

## Modules complete in this genome
- Cysteine biosynthesis, serine => cysteine (M00021)
